Tetrahydrofolylpolyglutamate biosynthesis in Digitaria exilis

Class: Cofactor biosynthesis. Proteins placed by automatic annotation (unreviewed entries).

Member: tetrahydrofolate synthase (EC 6.3.2.17). Genes: HU200_049674 (A0A835AUW4), HU200_022435 (A0A835CD39), HU200_001930 (A0A835FYA9), HU200_001470 (A0A835G0W7)
  (6S)-5,6,7,8-tetrahydrofolyl-(gamma-L-Glu)(n) + L-glutamate + ATP = (6S)-5,6,7,8-tetrahydrofolyl-(gamma-L-Glu)(n+1) + ADP + phosphate + H(+) [RHEA:10580]
